Organism: Tepidimonas sediminis. Proteins placed by automatic annotation (unreviewed entries).

Sub-pathway: D-glyceraldehyde 3-phosphate and glycerone phosphate from D-glucose
Step 2 of 4: glucose-6-phosphate isomerase (EC 5.3.1.9). Genes: pgi (Tsedi_01173, A0A554WQU6)
  alpha-D-glucose 6-phosphate = beta-D-fructose 6-phosphate [RHEA:11816]
Step 3 of 4: 6-phosphofructokinase (EC 2.7.1.11). Genes: pfkA2 (Tsedi_01729, A0A554WMS0)
  beta-D-fructose 6-phosphate + ATP = beta-D-fructose 1,6-bisphosphate + ADP + H(+) [RHEA:16109]
Step 4 of 4: fructose-bisphosphate aldolase (EC 4.1.2.13). Genes: fda (Tsedi_00733, A0A554WS79)
  beta-D-fructose 1,6-bisphosphate = D-glyceraldehyde 3-phosphate + dihydroxyacetone phosphate [RHEA:14729]

Sub-pathway: D-glyceraldehyde 3-phosphate from glycerone phosphate
Step 1 of 1: triose-phosphate isomerase (EC 5.3.1.1). Genes: tpiA (Tsedi_00861, A0A554WSK3)
  D-glyceraldehyde 3-phosphate = dihydroxyacetone phosphate [RHEA:18585]

Sub-pathway: pyruvate from D-glyceraldehyde 3-phosphate
Step 2 of 5: phosphoglycerate kinase (EC 2.7.2.3). Genes: pgk (Tsedi_00732, A0A554WSB3)
  (2R)-3-phosphoglycerate + ATP = (2R)-3-phospho-glyceroyl phosphate + ADP [RHEA:14801]
Step 3 of 5: phosphoglycerate mutase (2,3-diphosphoglycerate-dependent) (EC 5.4.2.11); phosphoglycerate mutase (2,3-diphosphoglycerate-independent) (EC 5.4.2.12). Genes: gpmA (Tsedi_00654, A0A554WS00)
  (2R)-2-phosphoglycerate = (2R)-3-phosphoglycerate [RHEA:15901]
Step 4 of 5: phosphopyruvate hydratase (EC 4.2.1.11). Genes: eno (Tsedi_00808, A0A554WSI8)
  (2R)-2-phosphoglycerate = phosphoenolpyruvate + H2O [RHEA:10164]
Step 5 of 5: pyruvate kinase (EC 2.7.1.40). Genes: pykA (Tsedi_01052, A0A554WQH6)
  pyruvate + ATP = phosphoenolpyruvate + ADP + H(+) [RHEA:18157]

Pathway: glycolysis (carbohydrate degradation) in Tepidimonas sediminis.
